Organism: Carica papaya
Source: MapMan bin assignment (PLAZA 5.0)

1-deoxy-d-xylulose import (2):
Cpa.g.sc160.9, Cpa.g.sc73.75

1-deoxy-D-xylulose synthase (3):
Cpa.g.sc55.8, Cpa.g.sc91.36, Cpa.g.sc16.90

1-deoxy-D-xylulose reductase (1):
Cpa.g.sc76.64

4-diphosphocytidyl-2-C-methyl-D-erythritol synthase (1):
Cpa.g.sc173.2

2-C-methyl-D-erythritol 2,4-cyclodiphosphate synthase (1):
Cpa.g.sc631.3

4-hydroxy-3-methylbut-2-enyl diphosphate synthase (1):
Cpa.g.sc216.13

4-hydroxy-3-methylbut-2-enyl diphosphate reductase (1):
Cpa.g.sc62.104

MapMan bin: Secondary metabolism > terpenoids > methylerythritol phosphate (MEP) pathway
Identifier: 9.1.2
Parent bin: Secondary metabolism > terpenoids
Child terms with annotated genes: Secondary metabolism > terpenoids > methylerythritol phosphate (MEP) pathway > 1-deoxy-d-xylulose 5-phosphate import (2); Secondary metabolism > terpenoids > methylerythritol phosphate (MEP) pathway > 1-deoxy-D-xylulose 5-phosphate synthase (DXS) (3); Secondary metabolism > terpenoids > methylerythritol phosphate (MEP) pathway > 1-deoxy-D-xylulose 5-phosphate reductase (DXR) (1); Secondary metabolism > terpenoids > methylerythritol phosphate (MEP) pathway > 4-diphosphocytidyl-2-C-methyl-D-erythritol synthase (1); Secondary metabolism > terpenoids > methylerythritol phosphate (MEP) pathway > 2-C-methyl-D-erythritol 2,4-cyclodiphosphate synthase (1); Secondary metabolism > terpenoids > methylerythritol phosphate (MEP) pathway > 4-hydroxy-3-methylbut-2-enyl diphosphate synthase (1); Secondary metabolism > terpenoids > methylerythritol phosphate (MEP) pathway > 4-hydroxy-3-methylbut-2-enyl diphosphate reductase (1)
